One subsystem of 2697500.4 (emmamglass/ProbioticsAndWomensHealth), a genome-scale metabolic model of Bhargavaea massiliensis: 3 reactions and 5 genes.
The model file names no subsystems; reactions are grouped by the subsystem or pathway that their identifiers have in BiGG, VMH, KEGG or MetaCyc, so a group may be only a fragment of its pathway.
Gene identifiers with a prefix, such as play:DNR44_010870, appear to be sequence matches in KEGG and can belong to other species.

1. Hydroxymethylglutaryl Coenzyme A Lyase, EC 4.1.3.4
   HMG-CoA → Acetyl-CoA + Acetoacetate  (cytosol)
   Genes: play:DNR44_010870

2. Succinyl-Coa:Acetoacetate Coa-Transferase, EC 2.8.3.5
   Acetoacetate + Succinyl-CoA ⇌ Succinate + Acetoacetyl-CoA  (cytosol)
   Genes: baco:OXB_3339 or bfv:C628_06315 or baco:OXB_3340

3. 3-Hydroxybutanoate:Nad+ Oxidoreductase, Glyoxysome, EC 1.1.1.30
   (R)-3-Hydroxybutanoate + NAD ⇌ NADH + H+ + Acetoacetate  (cytosol)
   Genes: pgq:FK545_01760

Subsystem: Synthesis and degradation of ketone bodies